Organism: Enterococcus pallens ATCC BAA-351. Proteins placed by automatic annotation (unreviewed entries).

Sub-pathway: L-valine from pyruvate
Step 1 of 4: acetolactate synthase (EC 2.2.1.6). Genes: UAU_03838 (R2SPC2), UAU_03837 (S0RK93)
  2 pyruvate + H(+) = (2S)-2-acetolactate + CO2 [RHEA:25249]
Step 2 of 4: ketol-acid reductoisomerase (NADP(+)) (EC 1.1.1.86); ketol-acid reductoisomerase [NAD(P)(+)] (EC 1.1.1.383). Genes: ilvC (UAU_03839, R2S3G0)
  (2R)-2,3-dihydroxy-3-methylbutanoate + NADP(+) = (2S)-2-acetolactate + NADPH + H(+) [RHEA:22068]
  (2R,3R)-2,3-dihydroxy-3-methylpentanoate + NADP(+) = (S)-2-ethyl-2-hydroxy-3-oxobutanoate + NADPH + H(+) [RHEA:13493]
Step 3 of 4: dihydroxy-acid dehydratase (EC 4.2.1.9). Genes: ilvD (UAU_03836, R2Q0C9)
  (2R,3R)-2,3-dihydroxy-3-methylpentanoate = (S)-3-methyl-2-oxopentanoate + H2O [RHEA:27694]
  (2R)-2,3-dihydroxy-3-methylbutanoate = 3-methyl-2-oxobutanoate + H2O [RHEA:24809]
Step 4 of 4: branched-chain-amino-acid transaminase (EC 2.6.1.42). Genes: UAU_04305 (R2PVH1)
  L-isoleucine + 2-oxoglutarate = (S)-3-methyl-2-oxopentanoate + L-glutamate [RHEA:24801]
  L-leucine + 2-oxoglutarate = 4-methyl-2-oxopentanoate + L-glutamate [RHEA:18321]
  L-valine + 2-oxoglutarate = 3-methyl-2-oxobutanoate + L-glutamate [RHEA:24813]

Pathway: L-valine biosynthesis (amino-acid biosynthesis) in Enterococcus pallens ATCC BAA-351.
